Organism: Solanum tuberosum
Source: MapMan bin assignment (PLAZA 5.0)

Genes assigned to this bin (4):
LOC102592318 LOC102593991 LOC102598780 PGSC0003DMG400006865

MapMan bin: Nutrient uptake > metal homeostasis > iron > long-distance iron transport > ferric-citrate complex transporter (FRD)
Identifier: 25.4.2.5.1
Parent bin: Nutrient uptake > metal homeostasis > iron > long-distance iron transport
